Amino acid metabolism > biosynthesis > aspartate family > aspartate-derived amino acids > aspartate-semialdehyde dehydrogenase
Chara braunii, MapMan bin assignment (PLAZA 5.0)

Identifier: 4.1.2.2.2
Parent bin: Amino acid metabolism > biosynthesis > aspartate family > aspartate-derived amino acids

Genes assigned to this bin (2):
- CBR_g30041
- CBR_g69675
